# Coenzyme metabolism > NAD/NADP biosynthesis

Organism: Medicago truncatula
Source: MapMan bin assignment (PLAZA 5.0)

Coenzyme metabolism > NAD/NADP biosynthesis > de-novo pathway (3):
Medtr4g104680, Medtr6g007070, Medtr1g030750

Coenzyme metabolism > NAD/NADP biosynthesis > Preiss-Handler salvage pathway (7):
Medtr1g037830, Medtr1g037850, Medtr1g038530, Medtr4g093600, Medtr4g094805, Medtr5g017050, Medtr8g068830

Coenzyme metabolism > NAD/NADP biosynthesis > nicotinamide/nicotinate mononucleotide adenylyltransferase (2):
- Medtr3g007850
- Medtr5g095960

Coenzyme metabolism > NAD/NADP biosynthesis > NAD synthase (1):
- Medtr8g099885

Coenzyme metabolism > NAD/NADP biosynthesis > NAD kinase (4):
- Medtr1g029620
- Medtr2g073350
- Medtr3g088575
- Medtr4g076990

Coenzyme metabolism > NAD/NADP biosynthesis > NAD homeostasis (3):
Medtr2g072790, Medtr3g096070, Medtr3g096050

Identifier: 7.9
Parent bin: Coenzyme metabolism
Child terms with annotated genes: Coenzyme metabolism > NAD/NADP biosynthesis > de-novo pathway (3); Coenzyme metabolism > NAD/NADP biosynthesis > Preiss-Handler salvage pathway (7); Coenzyme metabolism > NAD/NADP biosynthesis > nicotinamide/nicotinate mononucleotide adenylyltransferase (2); Coenzyme metabolism > NAD/NADP biosynthesis > NAD synthase (1); Coenzyme metabolism > NAD/NADP biosynthesis > NAD kinase (4); Coenzyme metabolism > NAD/NADP biosynthesis > NAD homeostasis (3)
